Organism: Aureispira CCB-E, genome GCF_031326345.1 (Bacteroidota); 1 of 25 orthologous groups of one pathway present.

- PAAR, Type VI secretion system tip component, contains N-terminal Pro-Ala-Ala-Arg (PAAR) domain (COG4104): QP953_RS27595 (WP_052593654.1, 96 aa)
Not found in this genome: TssA (COG3515), TssB (COG3516), TssC (COG3517), TssD (COG3157), TssE (COG3518), TssF (COG3519), TssG (COG3520), TssI (COG3501), TssJ (COG3521), TssK (COG3522), TssL (COG3455), TssM (COG3523), TssN (COG6047), TssO (COG6048), Fha1 (COG3456), TagF (COG3913), TagJ (COG4455), TagO (COG6040), Tai4 (COG6045), Tsi6 (COG6042), Tsi6 (COG6043), TsiV (COG6046), Tae4 (COG6044), VasL (COG6041)

Pathway or system: Type VI secretion system.
